# Protein export - Pogonomyrmex barbatus (red harvester ant)
KEGG pathway pbar03060
Organism: Pogonomyrmex barbatus (red harvester ant) (Eukaryotes > Animals > Insects > Hymenoptera)
Derived from the reference map by orthology, which does not show that the pathway is active here.
Class: Genetic Information Processing > Folding, sorting and degradation

## Genes
* OXA1L (105434167): mitochondrial inner membrane protein OXA1L [K03217]
* Srp54k (105428211): signal recognition particle 54 kDa protein [K03106; EC 3.6.5.4]
* Sec61alpha (105428379): protein transport protein Sec61 subunit alpha isoform 2 [K10956]
* Sec61beta (105431680): protein transport protein Sec61 subunit beta [K09481]
* 105423052: protein transport protein Sec61 subunit gamma [K07342]
* Trp1 (105425167): LOW QUALITY PROTEIN: translocation protein SEC62 [K12275]
* Sec63 (105422134): translocation protein SEC63 homolog [K09540]
* Pbgs (105424179): heat shock 70 kDa protein cognate 3 [K09490; EC 5.6.1.10]
* Srp9 (105427791): signal recognition particle 9 kDa protein [K03109]
* Srp14 (105432028): signal recognition particle 14 kDa protein [K03104]
* Srp72 (105431627): signal recognition particle subunit SRP72 [K03108]
* Srp68 (105426399): signal recognition particle subunit SRP68 [K03107]
* Srp19 (105422649): signal recognition particle 19 kDa protein [K03105]
* SrpRalpha (105422423): signal recognition particle receptor subunit alpha homolog [K13431]
* SrpRbeta (105424232): signal recognition particle receptor subunit beta [K12272]
* 105432412: ATPase ASNA1 homolog isoform X1 [K01551; EC 7.3.2.7, 7.3.-.-]
* 105430917: Golgi to ER traffic protein 4 homolog [K23387]
* 105433168: ubiquitin-like protein 4A [K23388]
* 105433372: large proline-rich protein BAG6 [K23390]
* 105427879: small glutamine-rich tetratricopeptide repeat-containing protein alpha [K16365]
* 105422729: tail-anchored protein insertion receptor WRB-like isoform X1 [K22384]
* 105429157: transmembrane protein 208 isoform X1 [K27164]
* Spase12 (105430389): signal peptidase complex subunit 1 [K12946; EC 3.4.-.-]
* Spase25 (105431855): probable signal peptidase complex subunit 2 [K12947; EC 3.4.-.-]
* Spase22-23 (105432617): signal peptidase complex subunit 3 [K12948; EC 3.4.-.-]
* twr (105428888): signal peptidase complex catalytic subunit SEC11A [K13280; EC 3.4.21.89]
* 105434332: LOW QUALITY PROTEIN: mitochondrial inner membrane protease subunit 1 [K09647; EC 3.4.21.-]
* 105422560: mitochondrial inner membrane protease subunit 2 [K09648; EC 3.4.21.-]
